Organism: Roseivirga pacifica. Proteins placed by automatic annotation (unreviewed entries).

Sub-pathway: S-adenosyl-L-methionine from L-methionine
Step 1 of 1: methionine adenosyltransferase (EC 2.5.1.6). Genes: metK (SAMN05216290_0898, A0A1I0N397)
  L-methionine + ATP + H2O = S-adenosyl-L-methionine + phosphate + diphosphate [RHEA:21080]

Pathway: S-adenosyl-L-methionine biosynthesis (amino-acid biosynthesis) in Roseivirga pacifica.
